Styrene degradation - Lacunisphaera limnophila
KEGG pathway obg00643
Organism: Lacunisphaera limnophila (Prokaryotes > Bacteria > Verrucomicrobiota > Lacunisphaera)
The steps and any description are KEGG's general ones. This genome's genes are matched to them by orthology.
Class: Metabolism > Xenobiotics biodegradation and metabolism

## Reactions
Acrylamide => Acrylic acid. Acrylic acid + Ammonia <=> Acrylamide + H2O (R05551, EC 3.5.1.4). Catalysed by amidase: gatA_1 (Verru16b_01852).
3-Vinylcatechol => 2-Hydroxy-6-oxoocta-2,4,7-trienoate. 3-Vinylcatechol + Oxygen <=> 2-Hydroxy-6-oxoocta-2,4,7-trienoate (R05404, EC 1.13.11.2). Catalysed by catechol 2,3-dioxygenase: catE (Verru16b_00391).
2-Phenylacetamide => Phenylacetic acid. 2-Phenylacetamide + H2O <=> Phenylacetic acid + Ammonia (R02540, EC 3.5.1.4). Catalysed by amidase: gatA_1.
